L-arginine biosynthesis in Hyphomicrobium sulfonivorans

Class: Amino-acid biosynthesis. Proteins placed by automatic annotation (unreviewed entries).

Sub-pathway: N(2)-acetyl-L-ornithine from L-glutamate
Step 1 of 4: amino-acid N-acetyltransferase (EC 2.3.1.1); glutamate N-acetyltransferase (EC 2.3.1.35). Genes: argJ (APY04_2425, A0A109BCE6)
  L-glutamate + acetyl-CoA = N-acetyl-L-glutamate + CoA + H(+) [RHEA:24292]
  N(2)-acetyl-L-ornithine + L-glutamate = N-acetyl-L-glutamate + L-ornithine [RHEA:15349]
Step 2 of 4: acetylglutamate kinase (EC 2.7.2.8). Genes: argB (APY04_0693, A0A109BLK7)
  N-acetyl-L-glutamate + ATP = N-acetyl-L-glutamyl 5-phosphate + ADP [RHEA:14629]
Step 3 of 4: N-acetyl-gamma-glutamyl-phosphate reductase (EC 1.2.1.38). Genes: argC (APY04_1526, A0A109BIH4)
  N-acetyl-L-glutamate 5-semialdehyde + phosphate + NADP(+) = N-acetyl-L-glutamyl 5-phosphate + NADPH + H(+) [RHEA:21588]
Step 4 of 4: acetylornithine transaminase (EC 2.6.1.11). Genes: argD (APY04_0081, A0A109BPI4), argD (APY04_0562, A0A120CXG1)
  N(2)-acetyl-L-ornithine + 2-oxoglutarate = N-acetyl-L-glutamate 5-semialdehyde + L-glutamate [RHEA:18049]

Sub-pathway: carbamoyl phosphate from bicarbonate
Step 1 of 1: carbamoyl-phosphate synthase (glutamine-hydrolyzing) (EC 6.3.5.5). Genes: carA (APY04_3228, A0A120CTE1)
  hydrogencarbonate + L-glutamine + 2 ATP + H2O = carbamoyl phosphate + L-glutamate + 2 ADP + phosphate + 2 H(+) [RHEA:18633]
  L-glutamine + H2O = L-glutamate + NH4(+) [RHEA:15889]
Step 1 of 1: carbamoyl-phosphate synthase (glutamine-hydrolyzing) (EC 6.3.5.5); carbamoyl-phosphate synthase (ammonia) (EC 6.3.4.16). Genes: carB (APY04_3226, A0A120CTF8)
  hydrogencarbonate + L-glutamine + 2 ATP + H2O = carbamoyl phosphate + L-glutamate + 2 ADP + phosphate + 2 H(+) [RHEA:18633]
  hydrogencarbonate + NH4(+) + 2 ATP = carbamoyl phosphate + 2 ADP + phosphate + 2 H(+) [RHEA:18029]

Sub-pathway: L-arginine from L-ornithine and carbamoyl phosphate
Step 2 of 3: argininosuccinate synthase (EC 6.3.4.5). Genes: argG (APY04_2457, A0A109BCK3)
  L-citrulline + L-aspartate + ATP = 2-(N(omega)-L-arginino)succinate + AMP + diphosphate + H(+) [RHEA:10932]
Step 3 of 3: argininosuccinate lyase (EC 4.3.2.1). Genes: argH (APY04_1953, A0A109BEM1)
  2-(N(omega)-L-arginino)succinate = fumarate + L-arginine [RHEA:24020]
